One subsystem of 16bestgem Saccharina latissima FEMALE, a genome-scale metabolic model of Saccharina latissima: 10 reactions and 30 genes.

1. RXN-13443
   (5Z,8Z,11Z,14Z,17Z)-3-oxodocosapentaenoyl-CoA + NAD(P)H + H+ → (3R,5Z,8Z,11Z,14Z,17Z)-3-hydroxydocosapentaenoyl-CoA + NAD(P)+  (cytosol)
   Genes: (S_latissima_F_contig270_8432_1) or (S_latissima_F_contig578_13554_1 and S_latissima_F_contig578_13553_1)

2. RXN-13444
   (3R,5Z,8Z,11Z,14Z,17Z)-3-hydroxydocosapentaenoyl-CoA → (2E,7Z,10Z,13Z,16Z,19Z)-docosahexaenoyl-CoA + H2O  (cytosol)
   Genes: (S_latissima_F_contig26_8123_1) or (S_latissima_F_contig941_17160_1) or (S_latissima_F_contig331_9967_1)

3. RXN-13445
   (2E,7Z,10Z,13Z,16Z,19Z)-docosahexaenoyl-CoA + a reduced two electron carrier → (7Z,10Z,13Z,16Z,19Z)-docosapentaenoyl-CoA + an oxidized electron carrier  (cytosol)
   Genes: (S_latissima_F_contig356_10393_1) or (S_latissima_F_contig2475_7755_1)

4. RXN-16129
   (9Z,12Z,15Z,18Z,21Z)-3-oxotetracosapentaenoyl-CoA + NADPH + H+ → (3R,9Z,12Z,15Z,18Z,21Z)-3-hydroxytetracosapentaenoyl-CoA + NADP+  (cytosol)
   Genes: (S_latissima_F_contig578_13554_1 and S_latissima_F_contig578_13553_1) or (S_latissima_F_contig270_8432_1)

5. RXN-16130
   (3R,9Z,12Z,15Z,18Z,21Z)-3-hydroxytetracosapentaenoyl-CoA → (2E,9Z,12Z,15Z,18Z,21Z)-tetracosahexaenoyl-CoA + H2O  (cytosol)
   Genes: (S_latissima_F_contig941_17160_1) or (S_latissima_F_contig26_8123_1) or (S_latissima_F_contig331_9967_1)

6. RXN-16131
   (2E,9Z,12Z,15Z,18Z,21Z)-tetracosahexaenoyl-CoA + NADPH + H+ → (9Z,12Z,15Z,18Z,21Z)-tetracosapentaenoyl-CoA + NADP+  (cytosol)
   Genes: (S_latissima_F_contig356_10393_1) or (S_latissima_F_contig2475_7755_1)

7. RXN-16132
   (9Z,12Z,15Z,18Z,21Z)-tetracosapentaenoyl-CoA + dioxygen + 2 a ferrocytochrome b5 + 2 H+ → (6Z,9Z,12Z,15Z,18Z,21Z)-tetracosahexaenoyl-CoA + 2 H2O + 2 a ferricytochrome b5  (cytosol)
   Genes: S_latissima_F_contig576_13529_1 and S_latissima_F_contig576_13528_1

8. RXN-16134
   (6Z,9Z,12Z,15Z,18Z,21Z)-tetracosahexaenoyl-CoA + dioxygen → (2E,6Z,9Z,12Z,15Z,18Z,21Z)-tetracosaheptaenoyl-CoA + hydrogen peroxide  (cytosol)
   Genes: (S_latissima_F_contig110_837_1) or (S_latissima_F_contig2690_8387_1) or (S_latissima_F_contig470_12228_1)

9. enoyl-CoA hydratase
   (2E,6Z,9Z,12Z,15Z,18Z,21Z)-tetracosaheptaenoyl-CoA + H2O → (3S,6Z,9Z,12Z,15Z,18Z,21Z)-3-hydroxytetracosahexaenoyl-CoA  (cytosol)
   Genes: (S_latissima_F_contig2238_6889_1) or (S_latissima_F_contig182_5130_1) or (S_latissima_F_contig6_13771_1) or (S_latissima_F_contig337_10066_1) or (S_latissima_F_contig182_5129_1 and S_latissima_F_contig182_5130_1) or (S_latissima_F_contig12_1552_1) or (S_latissima_F_contig971_17477_1) or (S_latissima_F_contig1770_4914_1 and S_latissima_F_contig1770_4913_1) or (S_latissima_F_contig97_17465_1) or (S_latissima_F_contig1454_3317_1) or (S_latissima_F_contig1066_553_1) or (S_latissima_F_contig1025_221_1) or (S_latissima_F_contig273_8521_1) or (S_latissima_F_contig1066_553_1 and S_latissima_F_contig337_10066_1) or (S_latissima_F_contig464_12116_1)

10. rxn07727
   (6Z,9Z,12Z,15Z,18Z,21Z)-3-oxotetracosahexaenoyl-CoA + CoA → (4Z,7Z,10Z,13Z,16Z,19Z)-docosahexaenoyl-CoA + acetyl-CoA  (cytosol)
   Genes: (S_latissima_F_contig2690_8387_1) or (S_latissima_F_contig6_13779_1) or (S_latissima_F_contig2238_6889_1) or (S_latissima_F_contig182_5130_1) or (S_latissima_F_contig166_4390_1) or (S_latissima_F_contig182_5129_1 and S_latissima_F_contig182_5130_1)

Subsystem: docosahexaenoate biosynthesis III (6-desaturase, mammals)